XMP biosynthesis via de novo pathway in Cepphus grylle

Class: Purine metabolism. Proteins placed by automatic annotation (unreviewed entries).

Sub-pathway: XMP from IMP
Step 1 of 1: IMP dehydrogenase (EC 1.1.1.205). Genes: Impdh2 (CEPGRY_R14038, A0A7L3R9V2)
  IMP + NAD(+) + H2O = XMP + NADH + H(+) [RHEA:11708]
